Protein lipoylation via exogenous pathway in Paracoccidioides brasiliensis

Class: Protein modification. Proteins placed by automatic annotation (unreviewed entries).

Other members. Genes: PADG_04488 (C1GBW6)
